Organism: Ictidomys tridecemlineatus
Source: Rat Genome Database Pathway Ontology annotations
Evidence codes: ISO sequence orthology

Genes annotated directly: ISO from SMPDB (21):
- Ptgis (prostaglandin I2 synthase)
- Alox15 (arachidonate 15-lipoxygenase)
- Alox5 (arachidonate 5-lipoxygenase)
- Cyp2e1 (cytochrome P450 family 2 subfamily E member 1)
- Alox15b (arachidonate 15-lipoxygenase type B)
- Ptgs1 (prostaglandin-endoperoxide synthase 1)
- Pla2g4b (phospholipase A2 group IVB)
- Ltc4s (leukotriene C4 synthase)
- Lta4h (leukotriene A4 hydrolase)
- Cyp2u1 (cytochrome P450 family 2 subfamily U member 1)
- Ptgds (prostaglandin D2 synthase)
- Gpx1 (glutathione peroxidase 1)
- Ptgs2 (prostaglandin-endoperoxide synthase 2)
- Ptges (prostaglandin E synthase)
- Alox12b (arachidonate 12-lipoxygenase, 12R type)
- Tbxas1 (thromboxane A synthase 1)
- Cyp2j2 (cytochrome P450 family 2 subfamily J member 2)
- Prxl2b (peroxiredoxin like 2B)
- Cbr1 (carbonyl reductase 1)
- Ggt1 (gamma-glutamyltransferase 1)
- Ephx2 (epoxide hydrolase 2)

Further genes annotated to more specific terms (10):
- Akr1a1 (aldo-keto reductase family 1 member A1)
- Akr1b1 (aldo-keto reductase family 1 member B)
- Alox5ap (arachidonate 5-lipoxygenase activating protein)
- Anxa1 (annexin A1)
- Hpgds (hematopoietic prostaglandin D synthase)
- Mknk1 (MAPK interacting serine/threonine kinase 1)
- Pla2g4a (phospholipase A2 group IVA)
- Ptges2 (prostaglandin E synthase 2)
- Ptges3 (prostaglandin E synthase 3)
- Vim (vimentin)

Pathway: arachidonic acid metabolic pathway
Those metabolic reactions involved in the synthesis, utilization and/or conversion of arachidonic acid - a polyunsaturated, omega-6 fatty acid. It is a precursor in the production of eicosanoids and can also be converted to other metabolites, collectively known as the arachidonic acid cascade.
Identifier: PW:0000460
Parent terms: is a fatty acid metabolic pathway
Child terms with annotated genes: cyclooxygenase mediated pathway of arachidonic acid metabolism (15); lipoxygenase mediated pathway of arachidonic acid metabolism (7)
